L-phenylalanine biosynthesis in Paenirhodobacter ferrireducens

Class: Amino-acid biosynthesis. Proteins placed by automatic annotation (unreviewed entries).

Sub-pathway: phenylpyruvate from prephenate
Step 1 of 1: prephenate dehydratase (EC 4.2.1.51). Genes: EOW65_06205 (A0A443LN54)
  prephenate + H(+) = 3-phenylpyruvate + CO2 + H2O [RHEA:21648]
